(R)-pantothenate biosynthesis in Sinomonas atrocyanea

Class: Cofactor biosynthesis. Proteins placed by automatic annotation (unreviewed entries).

Sub-pathway: (R)-pantoate from 3-methyl-2-oxobutanoate
Step 1 of 2: 3-methyl-2-oxobutanoate hydroxymethyltransferase (EC 2.1.2.11). Genes: panB (SA2016_1831, A0A127A1K2)
  (6R)-5,10-methylene-5,6,7,8-tetrahydrofolate + 3-methyl-2-oxobutanoate + H2O = 2-dehydropantoate + (6S)-5,6,7,8-tetrahydrofolate [RHEA:11824]
Step 2 of 2: 2-dehydropantoate 2-reductase (EC 1.1.1.169). Genes: SA2016_2220 (A0A127A0E6), SA2016_3130 (A0A127A584)
  (R)-pantoate + NADP(+) = 2-dehydropantoate + NADPH + H(+) [RHEA:16233]

Sub-pathway: beta-alanine from L-aspartate
Step 1 of 1: aspartate 1-decarboxylase (EC 4.1.1.11). Genes: panD (SA2016_3537, A0A127A4W9)
  L-aspartate + H(+) = beta-alanine + CO2 [RHEA:19497]

Sub-pathway: (R)-pantothenate from (R)-pantoate and beta-alanine
Step 1 of 1: pantoate--beta-alanine ligase (AMP-forming) (EC 6.3.2.1). Genes: panC (SA2016_0278, A0A126ZUZ3)
  (R)-pantoate + beta-alanine + ATP = (R)-pantothenate + AMP + diphosphate + H(+) [RHEA:10912]
